Organism: Zea mays

Ligands in cell-cell communication lists:
1. A0A317Y5S0: listed by PlantPhoneDB; from orthologs
2. A0A317Y6F6: listed by PlantPhoneDB; from orthologs
3. B4FM74: listed by PlantPhoneDB; from orthologs
4. B4FPR9: listed by PlantPhoneDB; from orthologs
5. B6TE04: listed by PlantPhoneDB; from orthologs
6. B6TWW2: listed by PlantPhoneDB; from orthologs
7. B8A2D7: listed by PlantPhoneDB; from orthologs

Receptor: A0A1D6QP96